Organism: Physcomitrium patens
Source: MapMan bin assignment (PLAZA 5.0)

Genes assigned to this bin (1):
- LOC112281814 (3-isopropylmalate dehydratase large subunit, chloroplastic)

MapMan bin: Clade-specific metabolism > Brassicaceae > glucosinolate biosynthesis > methylthioalkylmalate isomerase heterodimer > large subunit
Identifier: 30.1.1.3.1
Parent bin: Clade-specific metabolism > Brassicaceae > glucosinolate biosynthesis > methylthioalkylmalate isomerase heterodimer
